Lipid metabolism > glycerolipid biosynthesis > phosphatidylethanolamine > CDP-ethanolamine pathway > CTP:phosphorylethanolamine cytidylyltransferase
Erigeron canadensis, MapMan bin assignment (PLAZA 5.0)

Identifier: 5.2.4.1.3
Parent bin: Lipid metabolism > glycerolipid biosynthesis > phosphatidylethanolamine > CDP-ethanolamine pathway

Genes assigned to this bin (3):
- ECA234G3030
- ECA240G1463
- ECA247G0468
